# Histidine metabolism - Jeotgalicoccus sp. ATCC 8456
KEGG pathway jea00340
Organism: Jeotgalicoccus sp. ATCC 8456 (Prokaryotes > Bacteria > Bacilli > Jeotgalicoccus)
Genes are placed on KEGG's reference pathway by orthology. The organism may not use every step.
Class: Metabolism > Amino acid metabolism

Histidine degradation, histidine => N-formiminoglutamate => glutamate (module M00045, complete in this genome)
(1) L-Histidine => Urocanate. L-Histidine <=> Urocanate + Ammonia (R01168, EC 4.3.1.3). Catalysed by histidine ammonia-lyase: hutH (JEM45_07570).
(2) Urocanate => 4-Imidazolone-5-propanoate. 4-Imidazolone-5-propanoate <=> Urocanate + H2O (R02914, EC 4.2.1.49). Catalysed by urocanate hydratase: hutU (JEM45_07565).
(3) 4-Imidazolone-5-propanoate => N-Formimino-L-glutamate. 4-Imidazolone-5-propanoate + H2O <=> N-Formimino-L-glutamate (R02288, EC 3.5.2.7). Catalysed by imidazolonepropionase: JEM45_07560.
(4) N-Formimino-L-glutamate => N-Formyl-L-glutamate. Reaction R02286. No gene is listed for this step.
(5) N-Formyl-L-glutamate => L-Glutamate. Reaction R00525. No gene is listed for this step.
- Alternative to steps 4-5: N-Formimino-L-glutamate => L-Glutamate. N-Formimino-L-glutamate + H2O <=> L-Glutamate + Formamide (R02285, EC 3.5.3.8). Catalysed by formiminoglutamase: JEM45_04305.

Histidine biosynthesis, PRPP => histidine (module M00026, partly present)
(1) 5-Phospho-alpha-D-ribose 1-diphosphate <=> 1-(5-Phospho-D-ribosyl)-ATP. 1-(5-Phospho-D-ribosyl)-ATP + Diphosphate <=> ATP + 5-Phospho-alpha-D-ribose 1-diphosphate (R01071, EC 2.4.2.17). Catalysed by ATP phosphoribosyltransferase: JEM45_06775.
(2) 1-(5-Phospho-D-ribosyl)-ATP => Phosphoribosyl-AMP. 1-(5-Phospho-D-ribosyl)-ATP + H2O <=> Phosphoribosyl-AMP + Diphosphate (R04035, EC 3.6.1.31). Catalysed by phosphoribosyl-AMP cyclohydrolase / phosphoribosyl-ATP pyrophosphohydrolase: JEM45_06745.
(3) Phosphoribosyl-AMP => 5-(5-Phospho-D-ribosylaminoformimino)-1-(5-phosphoribosyl)-imidazole-4-carboxamide. Phosphoribosyl-AMP + H2O <=> 5-(5-Phospho-D-ribosylaminoformimino)-1-(5-phosphoribosyl)-imidazole-4-carboxamide (R04037, EC 3.5.4.19). Catalysed by phosphoribosyl-AMP cyclohydrolase / phosphoribosyl-ATP pyrophosphohydrolase: JEM45_06745.
(4) 5-(5-Phospho-D-ribosylaminoformimino)-1-(5-phosphoribosyl)-imidazole-4-carboxamide <=> N-(5'-Phospho-D-1'-ribulosylformimino)-5-amino-1-(5''-phospho-D-ribosyl)-4-imidazolecarboxamide (R04640, EC 5.3.1.16). Catalysed by phosphoribosylformimino-5-aminoimidazole carboxamide ribotide isomerase: JEM45_06755.
(5) N-(5'-Phospho-D-1'-ribulosylformimino)-5-amino-1-(5''-phospho-D-ribosyl)-4-imidazolecarboxamide => D-erythro-1-(Imidazol-4-yl)glycerol 3-phosphate. N-(5'-Phospho-D-1'-ribulosylformimino)-5-amino-1-(5''-phospho-D-ribosyl)-4-imidazolecarboxamide + L-Glutamine <=> D-erythro-1-(Imidazol-4-yl)glycerol 3-phosphate + 1-(5'-Phosphoribosyl)-5-amino-4-imidazolecarboxamide + L-Glutamate (R04558, EC 4.3.2.10). Catalysed by imidazole glycerol-phosphate synthase subunit HisF: hisF (JEM45_06750).
(6) D-erythro-1-(Imidazol-4-yl)glycerol 3-phosphate => 3-(Imidazol-4-yl)-2-oxopropyl phosphate. D-erythro-1-(Imidazol-4-yl)glycerol 3-phosphate <=> 3-(Imidazol-4-yl)-2-oxopropyl phosphate + H2O (R03457, EC 4.2.1.19). Catalysed by imidazoleglycerol-phosphate dehydratase: hisB (JEM45_06760).
(7) 3-(Imidazol-4-yl)-2-oxopropyl phosphate <=> L-Histidinol phosphate. L-Histidinol phosphate + 2-Oxoglutarate <=> 3-(Imidazol-4-yl)-2-oxopropyl phosphate + L-Glutamate (R03243, EC 2.6.1.9). Catalysed by histidinol-phosphate aminotransferase: JEM45_06765.
(8) L-Histidinol phosphate => L-Histidinol. Reaction R03013. No gene is listed for this step.
(9) L-Histidinol => L-Histidinal. L-Histidinol + NAD+ <=> L-Histidinal + NADH + H+ (R03012, EC 1.1.1.23). Catalysed by histidinol dehydrogenase: hisD (JEM45_06770).
(10) L-Histidinal => L-Histidine. L-Histidinal + H2O + NAD+ <=> L-Histidine + NADH + H+ (R01163, EC 1.1.1.23). Catalysed by histidinol dehydrogenase: hisD.

Further reactions
- Imidazole-4-acetaldehyde => Imidazole-4-acetate. Imidazole-4-acetaldehyde + NAD+ + H2O <=> Imidazole-4-acetate + NADH + H+ (R04065, EC 1.2.1.3). Catalysed by aldehyde dehydrogenase (NAD+): JEM45_06610, JEM45_06815.

Modules complete in this genome
- Histidine degradation, histidine => N-formiminoglutamate => glutamate (M00045)
